Lipopolysaccharide biosynthesis in Ferrimonas sediminum

Class: Bacterial outer membrane biogenesis. Proteins placed by automatic annotation (unreviewed entries).

Member: 3-deoxy-8-phosphooctulonate synthase (EC 2.5.1.55). Genes: kdsA (SAMN04488540_104303, A0A1G8QI34)
  D-arabinose 5-phosphate + phosphoenolpyruvate + H2O = 3-deoxy-alpha-D-manno-2-octulosonate-8-phosphate + phosphate [RHEA:14053]
Member: Kdo2-lipid IVA acyltransferase (EC 2.3.1.241). Genes: lpxL (SAMN04488540_102345, A0A1G8MD71)
  an alpha-Kdo-(2->4)-alpha-Kdo-(2->6)-lipid IVA + a fatty acyl-[ACP] = an alpha-Kdo-(2->4)-alpha-Kdo-(2->6)-(acyl)-lipid IVA + holo-[ACP] [RHEA:69396]
Member: acyl-Kdo2-lipid IVA acyltransferase (EC 2.3.1.243). Genes: lpxM (SAMN04488540_109124, A0A1G8UKT9)
  an alpha-Kdo-(2->4)-alpha-Kdo-(2->6)-(acyl)-lipid IVA + a fatty acyl-[ACP] = an alpha-Kdo-(2->4)-alpha-Kdo-(2->6)-lipid A + holo-[ACP] [RHEA:69400]
